A KEGG organism pathway
Organism: Kushneria phosphatilytica (Prokaryotes > Bacteria > other Gammaproteobacteria > Kushneria)
The steps and any description are KEGG's general ones. This genome's genes are matched to them by orthology.

Genes
mutS (FY550_04140): DNA mismatch repair protein MutS [K03555]
mutL (FY550_11215): DNA mismatch repair endonuclease MutL [K03572]
uvrD (FY550_16520): DNA helicase II [K03657; EC 5.6.2.4]
FY550_04390: exodeoxyribonuclease VII large subunit [K03601; EC 3.1.11.6]
FY550_00330: exodeoxyribonuclease VII small subunit [K03602; EC 3.1.11.6]
FY550_13390: DHH family phosphoesterase [K07462; EC 3.1.-.-]
ssb (FY550_13865): single-stranded DNA-binding protein [K03111]
dnaE (FY550_13005): DNA polymerase III subunit alpha [K02337; EC 2.7.7.7]
dnaN (FY550_00010): DNA polymerase III subunit beta [K02338; EC 2.7.7.7]
FY550_10740: DNA polymerase III subunit gamma/tau [K02343; EC 2.7.7.7]
FY550_10545: DNA polymerase III subunit delta [K02340; EC 2.7.7.7]
FY550_07425: DNA polymerase III subunit delta' [K02341; EC 2.7.7.7]
dnaQ (FY550_07925): DNA polymerase III subunit epsilon [K02342; EC 2.7.7.7]
FY550_07955: DNA polymerase III subunit epsilon [K02342; EC 2.7.7.7]
FY550_03145: DNA polymerase III subunit chi [K02339; EC 2.7.7.7]
ligA (FY550_04285): NAD-dependent DNA ligase LigA [K01972; EC 6.5.1.2]
ligB (FY550_15460): NAD-dependent DNA ligase LigB [K01972; EC 6.5.1.2]
FY550_14440: DNA adenine methylase [K06223; EC 2.1.1.72]

The pathway described above: Mismatch repair - Kushneria phosphatilytica
KEGG pathway kuy03430
Class: Genetic Information Processing > Replication and repair
